Path2Models BMID000000140980: Glyoxylate and dicarboxylate metabolism
Organism: Erwinia carotovora subsp. atroseptica (strain SCRI 1043 / ATCC BAA-672)
31 reactions and 58 genes.
The model assigns no subsystems; reactions are grouped by the KEGG pathway of their KEGG reaction, so a group may be only a fragment of its pathway. Arrows are two-way because the pipeline did not curate directions.

reaction | equation | compartment | EC | gene rule | PMID
isocitrate hydro-lyase (cis-aconitate-forming) | H2O + cis-aconitate(3-) <=> isocitrate(3-) | intracellular | 4.2.1.3 | ECA1941 or ECA3778 | -
isocitrate glyoxylate-lyase (succinate-forming) | isocitrate(3-) <=> succinate(2-) + glyoxylate | intracellular | 4.1.3.1 | ECA3990 | -
acetyl-CoA:glyoxylate C-acetyltransferase (thioester-hydrolysing, carboxymethyl-forming) | H2O + acetyl-CoA(4-) + glyoxylate <=> H(+) + CoA + (S)-malate | intracellular | 2.3.3.9, 4.1.3.2 | ECA3991 or MetaCyc_GJNB_4069_MONOMER | -
(S)-malate:NAD+ oxidoreductase | H(+) + NADH(2-) + oxaloacetate <=> NAD(+) + (S)-malate | intracellular | 1.1.1.299, 1.1.1.37, 1.1.1.38 | ECA0685 or MetaCyc_GJNB_702_MONOMER | -
D-Glycerate:NAD+ 2-oxidoreductase | H(+) + NADH(2-) + 3-hydroxypyruvate <=> D-glycerate + NAD(+) | intracellular | 1.1.1.26, 1.1.1.29, 1.1.1.79, 1.1.1.81 | ECA2721 or MetaCyc_GJNB_2764_MONOMER | -
ATP:(R)-glycerate 3-phosphotransferase | H(+) + 3-phospho-D-glycerate + ADP <=> D-glycerate + ATP | intracellular | 2.7.1.31 | ECA3572 or MetaCyc_GJNB_3646_MONOMER | -
(R)-Glycerate:NAD+ oxidoreductase | H(+) + NADH(2-) + 2-hydroxy-3-oxopropanoate <=> D-glycerate + NAD(+) | intracellular | 1.1.1.-, 1.1.1.60 | ECA3573 | -
(R)-Glycerate:NADP+ oxidoreductase | H(+) + 2-hydroxy-3-oxopropanoate + NADPH <=> D-glycerate + NADP(+) | intracellular | 1.1.1.60 | ECA3573 or MetaCyc_GJNB_504_MONOMER or MetaCyc_GJNB_3647_MONOMER | -
D-Glycerate:NADP+ 2-oxidoreductase | H(+) + 3-hydroxypyruvate + NADPH <=> D-glycerate + NADP(+) | intracellular | 1.1.1.79, 1.1.1.81, 1.1.1.92 | ECA2721 | -
ethylmalonyl-CoA:NADP+ oxidoreductase (decarboxylating) | CO(2) + crotonoyl-CoA(4-) + NADPH <=> (2S)-ethylmalonyl-CoA + NADP(+) | intracellular | 1.3.1.85 | ECA0600 | -
glycolate:NADP+ oxidoreductase | H(+) + NADPH + glyoxylate <=> glycolate + NADP(+) | intracellular | 1.1.1.26, 1.1.1.79 | ECA2721 | -
glycolaldehyde:NAD+ oxidoreductase | H2O + glycolaldehyde + NAD(+) <=> 2 H(+) + NADH(2-) + glycolate | intracellular | 1.2.1.21 | ECA0118 or MetaCyc_GJNB_120_MONOMER | -
2-Phosphoglycolate phosphohydrolase | H2O + 2-phosphonatoglycolate(3-) <=> glycolate + phosphate | intracellular | 3.1.3.18 | ECA4088 or MetaCyc_GJNB_4172_MONOMER | -
Glycolate:NAD+ oxidoreductase | H(+) + NADH(2-) + glyoxylate <=> glycolate + NAD(+) | intracellular | 1.1.1.26, 1.1.1.29, 1.1.1.79 | ECA2721 | -
Glycolate:oxygen 2-oxidoreductase | hydrogen peroxide + glyoxylate <=> glycolate + dioxygen | intracellular | 1.1.3.-, 1.1.3.15 | ECA2721 | -
glycolate:acceptor 2-oxidoreductase | AH2 + glyoxylate <=> glycolate + an oxidized electron acceptor | intracellular | 1.1.99.14 | ECA2721 | -
hydrogen-peroxide:hydrogen-peroxide oxidoreductase | 2 H2O + dioxygen <=> 2 hydrogen peroxide | intracellular | 1.11.1.21, 1.11.1.6 | ECA1216 or MetaCyc_GJNB_1247_MONOMER or MetaCyc_GJNB_1949_MONOMER | -
D-Ribulose 1,5-bisphosphate oxygenase | 2 H(+) + 3-phospho-D-glycerate + 2-phosphonatoglycolate(3-) <=> D-ribulose 1,5-bisphosphate(4-) + dioxygen | intracellular | 4.1.1.-, 4.1.1.39 | ECA0184 | -
Formate:NAD+ oxidoreductase | formate + NAD(+) <=> NADH(2-) + CO(2) | intracellular | 1.2.1.2 | ECA1250 or ECA1406 or ECA1407 or ECA1408 or ECA1507 or MetaCyc_GJNB_1281_MONOMER or MetaCyc_GJNB_1448_MONOMER or MetaCyc_GJNB_1545_MONOMER | -
glycine synthase | glycine + (6S)-5,6,7,8-tetrahydrofolate + NAD(+) <=> NADH(2-) + CO(2) + NH4(+) + (6R)-5,10-methylenetetrahydrofolate | intracellular | 1.4.4.2, 1.8.1.4, 2.1.2.10 | ECA0744 or ECA0743 or MetaCyc_GJNB_767_MONOMER | -
5,10-Methylenetetrahydrofolate:glycine hydroxymethyltransferase | (6R)-5,10-methylenetetrahydrofolate + H2O + glycine <=> L-serine + (6S)-5,6,7,8-tetrahydrofolate | intracellular | 2.1.2.1 | ECA3250 or ECA4046 or ECA0743 or MetaCyc_GJNB_3300_MONOMER or MetaCyc_GJNB_4130_MONOMER | -
L-Serine:glyoxylate aminotransferase | L-serine + glyoxylate <=> glycine + 3-hydroxypyruvate | intracellular | 2.6.1.45 | ECA3250 or ECA4046 | -
hydroxypyruvate aldose-ketose-isomerase | 3-hydroxypyruvate <=> 2-hydroxy-3-oxopropanoate | intracellular | 5.3.1.22 | ECA4330 | -
10-Formyltetrahydrofolate amidohydrolase | H2O + 10-formyltetrahydrofolate(2-) <=> H(+) + formate + (6S)-5,6,7,8-tetrahydrofolate | intracellular | 3.5.1.10 | ECA2333 or MetaCyc_GJNB_2376_MONOMER | -
1,2-Ethanediol:NAD+ oxidoreductase | H(+) + NADH(2-) + glycolaldehyde <=> ethylene glycol + NAD(+) | intracellular | 1.1.1.77 | ECA0742 or MetaCyc_GJNB_766_MONOMER | -
L-Glutamate:ammonia ligase (ADP-forming) | H(+) + L-glutamine zwitterion + ADP + phosphate <=> NH4(+) + ATP + L-glutamate | intracellular | 6.3.1.2 | ECA0029 or MetaCyc_GJNB_32_MONOMER | -
4-hydroxy-2-oxoglutarate glyoxylate-lyase (pyruvate-forming) | pyruvate + glyoxylate <=> 4-hydroxy-2-oxoglutarate(2-) | intracellular | 4.1.1.3, 4.1.2.14, 4.1.3.16 | ECA2478 | -
citrate hydro-lyase (cis-aconitate-forming) | H2O + cis-aconitate(3-) <=> citrate | intracellular | 4.2.1.3, 4.2.1.4 | ECA1941 or ECA3778 or MetaCyc_GJNB_1982_MONOMER or MetaCyc_GJNB_3854_MONOMER | -
acetyl-CoA:oxaloacetate C-acetyltransferase (thioester-hydrolysing) | H2O + acetyl-CoA(4-) + oxaloacetate <=> H(+) + CoA + citrate | intracellular | 2.3.3.1, 2.3.3.3, 4.1.3.7 | ECA1356 or ECA4121 or ECA2571 or ECA2572 or ECA2573 or ECA4117 or MetaCyc_GJNB_1393_MONOMER or MetaCyc_GJNB_4205_MONOMER | -
Acetyl-CoA:acetyl-CoA C-acetyltransferase | CoA + acetoacetyl-CoA(4-) <=> 2 acetyl-CoA(4-) | intracellular | 2.3.1.16, 2.3.1.9 | ECA1282 | -
(3R)-3-Hydroxybutanoyl-CoA hydro-lyase | H2O + crotonoyl-CoA(4-) <=> (R)-3-hydroxybutanoyl-CoA(4-) | intracellular | 1.1.1.36, 4.2.1.55 | MetaCyc_GJNB_209_MONOMER | -